ADP-L-glycero-beta-D-manno-heptose biosynthesis in Polaromonas vacuolata

Class: Nucleotide-sugar biosynthesis. Proteins placed by automatic annotation (unreviewed entries).

Sub-pathway: ADP-L-glycero-beta-D-manno-heptose from D-glycero-beta-D-manno-heptose 7-phosphate
Step 4 of 4: ADP-glyceromanno-heptose 6-epimerase (EC 5.1.3.20). Genes: hldD (HC248_00816, A0A6H2H7R8)
  ADP-D-glycero-beta-D-manno-heptose = ADP-L-glycero-beta-D-manno-heptose [RHEA:17577]
